Pyrroloquinoline quinone biosynthesis in Methylobacterium phyllostachyos

Class: Cofactor biosynthesis. Proteins placed by automatic annotation (unreviewed entries).

Member: pyrroloquinoline-quinone synthase (EC 1.3.3.11). Genes: pqqC (SAMN05216360_102271, A0A1G9TRG3)
  6-(2-amino-2-carboxyethyl)-7,8-dioxo-1,2,3,4,7,8-hexahydroquinoline-2,4-dicarboxylate + 3 O2 = pyrroloquinoline quinone + 2 H2O2 + 2 H2O + H(+) [RHEA:10692]
Member: PqqA peptide cyclase (EC 1.21.98.4). Genes: pqqE (SAMN05216360_102272, A0A1G9TSJ9)
  [PQQ precursor protein] + S-adenosyl-L-methionine = E-Y cross-linked-[PQQ precursor protein] + 5'-deoxyadenosine + L-methionine + H(+) [RHEA:56836]
Other members. Genes: pqqA (SAMN05216360_101131, A0A1G9R7H2), pqqA (SAMN05216360_102269, A0A1G9TQP4), pqqB (SAMN05216360_102270, A0A1G9TQQ7)
